A KEGG organism pathway
Organism: Streptomyces buecherae (Prokaryotes > Bacteria > Actinomycetota > Streptomyces)
Genes are placed on KEGG's reference pathway by orthology. The organism may not use every step.

Reaction sequence 1 (genes listed for only part of it):
(1) Palmitoyl-CoA => trans-Hexadec-2-enoyl-CoA. Palmitoyl-CoA + FAD <=> trans-Hexadec-2-enoyl-CoA + FADH2 (R01279, EC 1.3.8.7, 1.3.8.8). Catalysed by acyl-CoA dehydrogenase: H7H31_05185, H7H31_06615; long-chain-acyl-CoA dehydrogenase: H7H31_29915, H7H31_23470.
(2) trans-Hexadec-2-enoyl-CoA <=> (S)-3-Hydroxyhexadecanoyl-CoA. (S)-3-Hydroxyhexadecanoyl-CoA <=> trans-Hexadec-2-enoyl-CoA + H2O (R04738, EC 4.2.1.17). Catalysed by enoyl-CoA hydratase: H7H31_08700; 3-hydroxyacyl-CoA dehydrogenase / enoyl-CoA hydratase / 3-hydroxybutyryl-CoA epimerase: H7H31_29925.
(3) (S)-3-Hydroxyhexadecanoyl-CoA <=> 3-Oxopalmitoyl-CoA. (S)-3-Hydroxyhexadecanoyl-CoA + NAD+ <=> 3-Oxopalmitoyl-CoA + NADH + H+ (R04737, EC 1.1.1.35). Catalysed by 3-hydroxyacyl-CoA dehydrogenase / enoyl-CoA hydratase / 3-hydroxybutyryl-CoA epimerase: H7H31_29925.
(4) 3-Oxopalmitoyl-CoA <=> Tetradecanoyl-CoA + Acetyl-CoA. Tetradecanoyl-CoA + Acetyl-CoA <=> CoA + 3-Oxopalmitoyl-CoA (R03991, EC 2.3.1.16). Catalysed by acetyl-CoA acyltransferase: H7H31_06490.
(5) Tetradecanoyl-CoA => trans-Tetradec-2-enoyl-CoA. Tetradecanoyl-CoA + FAD <=> trans-Tetradec-2-enoyl-CoA + FADH2 (R03990, EC 1.3.8.7, 1.3.8.8). Catalysed by acyl-CoA dehydrogenase: H7H31_05185, H7H31_06615; long-chain-acyl-CoA dehydrogenase: H7H31_29915, H7H31_23470.
(6) trans-Tetradec-2-enoyl-CoA <=> (S)-3-Hydroxytetradecanoyl-CoA. (S)-3-Hydroxytetradecanoyl-CoA <=> trans-Tetradec-2-enoyl-CoA + H2O (R04740, EC 4.2.1.17). Catalysed by enoyl-CoA hydratase: H7H31_08700; 3-hydroxyacyl-CoA dehydrogenase / enoyl-CoA hydratase / 3-hydroxybutyryl-CoA epimerase: H7H31_29925.
(7) (S)-3-Hydroxytetradecanoyl-CoA <=> 3-Oxotetradecanoyl-CoA. (S)-3-Hydroxytetradecanoyl-CoA + NAD+ <=> 3-Oxotetradecanoyl-CoA + NADH (R04739, EC 1.1.1.35). Catalysed by 3-hydroxyacyl-CoA dehydrogenase / enoyl-CoA hydratase / 3-hydroxybutyryl-CoA epimerase: H7H31_29925.
(8) 3-Oxotetradecanoyl-CoA <=> Lauroyl-CoA + Acetyl-CoA. Lauroyl-CoA + Acetyl-CoA <=> CoA + 3-Oxotetradecanoyl-CoA (R03858, EC 2.3.1.16). Catalysed by acetyl-CoA acyltransferase: H7H31_06490.
(9) Lauroyl-CoA => 2-trans-Dodecenoyl-CoA. Lauroyl-CoA + FAD <=> 2-trans-Dodecenoyl-CoA + FADH2 (R03857, EC 1.3.8.7, 1.3.8.8). Catalysed by acyl-CoA dehydrogenase: H7H31_05185, H7H31_06615; long-chain-acyl-CoA dehydrogenase: H7H31_29915, H7H31_23470.
(10) 2-trans-Dodecenoyl-CoA <=> (S)-3-Hydroxydodecanoyl-CoA. (S)-3-Hydroxydodecanoyl-CoA <=> 2-trans-Dodecenoyl-CoA + H2O (R04170, EC 4.2.1.17). Catalysed by enoyl-CoA hydratase: H7H31_08700; 3-hydroxyacyl-CoA dehydrogenase / enoyl-CoA hydratase / 3-hydroxybutyryl-CoA epimerase: H7H31_29925.
(11) (S)-3-Hydroxydodecanoyl-CoA <=> 3-Oxododecanoyl-CoA. (S)-3-Hydroxydodecanoyl-CoA + NAD+ <=> 3-Oxododecanoyl-CoA + NADH + H+ (R04741, EC 1.1.1.35). Catalysed by 3-hydroxyacyl-CoA dehydrogenase / enoyl-CoA hydratase / 3-hydroxybutyryl-CoA epimerase: H7H31_29925.
(12) 3-Oxododecanoyl-CoA <=> Decanoyl-CoA + Acetyl-CoA. Decanoyl-CoA + Acetyl-CoA <=> CoA + 3-Oxododecanoyl-CoA (R04742, EC 2.3.1.16). Catalysed by acetyl-CoA acyltransferase: H7H31_06490.
(13) Decanoyl-CoA => trans-Dec-2-enoyl-CoA. Decanoyl-CoA + FAD <=> trans-Dec-2-enoyl-CoA + FADH2 (R04754, EC 1.3.8.7, 1.3.8.8). Catalysed by acyl-CoA dehydrogenase: H7H31_05185, H7H31_06615; long-chain-acyl-CoA dehydrogenase: H7H31_29915, H7H31_23470.
(14) trans-Dec-2-enoyl-CoA <=> (S)-Hydroxydecanoyl-CoA. (S)-Hydroxydecanoyl-CoA <=> trans-Dec-2-enoyl-CoA + H2O (R04744, EC 4.2.1.17). Catalysed by enoyl-CoA hydratase: H7H31_08700; 3-hydroxyacyl-CoA dehydrogenase / enoyl-CoA hydratase / 3-hydroxybutyryl-CoA epimerase: H7H31_29925.
(15) (S)-Hydroxydecanoyl-CoA <=> 3-Oxodecanoyl-CoA. Reaction R04743. No gene is listed for this step.
(16) 3-Oxodecanoyl-CoA <=> Octanoyl-CoA + Acetyl-CoA. Octanoyl-CoA + Acetyl-CoA <=> CoA + 3-Oxodecanoyl-CoA (R03778, EC 2.3.1.16). Catalysed by acetyl-CoA acyltransferase: H7H31_06490.
(17) Octanoyl-CoA => trans-Oct-2-enoyl-CoA. Octanoyl-CoA + FAD <=> trans-Oct-2-enoyl-CoA + FADH2 (R03777, EC 1.3.8.7, 1.3.8.8). Catalysed by acyl-CoA dehydrogenase: H7H31_05185, H7H31_06615; long-chain-acyl-CoA dehydrogenase: H7H31_29915, H7H31_23470.
(18) trans-Oct-2-enoyl-CoA <=> (S)-3-Hydroxyoctanoyl-CoA. (S)-3-Hydroxyoctanoyl-CoA <=> trans-Oct-2-enoyl-CoA + H2O (R04746, EC 4.2.1.17). Catalysed by enoyl-CoA hydratase: H7H31_08700; 3-hydroxyacyl-CoA dehydrogenase / enoyl-CoA hydratase / 3-hydroxybutyryl-CoA epimerase: H7H31_29925.
(19) (S)-3-Hydroxyoctanoyl-CoA <=> 3-Oxooctanoyl-CoA. (S)-3-Hydroxyoctanoyl-CoA + NAD+ <=> 3-Oxooctanoyl-CoA + NADH + H+ (R04745, EC 1.1.1.35). Catalysed by 3-hydroxyacyl-CoA dehydrogenase / enoyl-CoA hydratase / 3-hydroxybutyryl-CoA epimerase: H7H31_29925.
(20) 3-Oxooctanoyl-CoA <=> Hexanoyl-CoA + Acetyl-CoA. Hexanoyl-CoA + Acetyl-CoA <=> CoA + 3-Oxooctanoyl-CoA (R04747, EC 2.3.1.16). Catalysed by acetyl-CoA acyltransferase: H7H31_06490.
(21) Hexanoyl-CoA => trans-Hex-2-enoyl-CoA. Hexanoyl-CoA + FAD <=> trans-Hex-2-enoyl-CoA + FADH2 (R04751, EC 1.3.8.1, 1.3.8.7, 1.3.8.8). Catalysed by butyryl-CoA dehydrogenase: H7H31_02535; acyl-CoA dehydrogenase: H7H31_05185, H7H31_06615; long-chain-acyl-CoA dehydrogenase: H7H31_29915, H7H31_23470.
(22) trans-Hex-2-enoyl-CoA <=> (S)-Hydroxyhexanoyl-CoA. (S)-Hydroxyhexanoyl-CoA <=> trans-Hex-2-enoyl-CoA + H2O (R04749, EC 4.2.1.17). Catalysed by enoyl-CoA hydratase: H7H31_08700; 3-hydroxyacyl-CoA dehydrogenase / enoyl-CoA hydratase / 3-hydroxybutyryl-CoA epimerase: H7H31_29925.
(23) (S)-Hydroxyhexanoyl-CoA <=> 3-Oxohexanoyl-CoA. (S)-Hydroxyhexanoyl-CoA + NAD+ <=> 3-Oxohexanoyl-CoA + NADH + H+ (R04748, EC 1.1.1.35). Catalysed by 3-hydroxyacyl-CoA dehydrogenase / enoyl-CoA hydratase / 3-hydroxybutyryl-CoA epimerase: H7H31_29925.
(24) 3-Oxohexanoyl-CoA <=> Butanoyl-CoA + Acetyl-CoA. Acetyl-CoA + Butanoyl-CoA <=> CoA + 3-Oxohexanoyl-CoA (R01177, EC 2.3.1.16, 2.3.1.9). Catalysed by acetyl-CoA C-acetyltransferase: H7H31_25865, H7H31_29920, H7H31_09035, H7H31_22000; acetyl-CoA acyltransferase: H7H31_06490.
(25) Butanoyl-CoA => Crotonoyl-CoA. Butanoyl-CoA + FAD <=> FADH2 + Crotonoyl-CoA (R01175, EC 1.3.8.1, 1.3.8.7). Catalysed by butyryl-CoA dehydrogenase: H7H31_02535; acyl-CoA dehydrogenase: H7H31_05185, H7H31_06615.
(26) Crotonoyl-CoA <=> (S)-3-Hydroxybutanoyl-CoA. (S)-3-Hydroxybutanoyl-CoA <=> Crotonoyl-CoA + H2O (R03026, EC 4.2.1.17). Catalysed by enoyl-CoA hydratase: H7H31_08700; 3-hydroxyacyl-CoA dehydrogenase / enoyl-CoA hydratase / 3-hydroxybutyryl-CoA epimerase: H7H31_29925.
(27) (S)-3-Hydroxybutanoyl-CoA <=> Acetoacetyl-CoA. (S)-3-Hydroxybutanoyl-CoA + NAD+ <=> Acetoacetyl-CoA + NADH + H+ (R01975, EC 1.1.1.35). Catalysed by 3-hydroxyacyl-CoA dehydrogenase / enoyl-CoA hydratase / 3-hydroxybutyryl-CoA epimerase: H7H31_29925.
(28) Acetoacetyl-CoA <=> Acetyl-CoA. 2 Acetyl-CoA <=> CoA + Acetoacetyl-CoA (R00238, EC 2.3.1.16, 2.3.1.9). Catalysed by acetyl-CoA C-acetyltransferase: H7H31_25865, H7H31_29920, H7H31_09035, H7H31_22000; acetyl-CoA acyltransferase: H7H31_06490.

Further reactions:
* Hexadecanoic acid <=> Palmitoyl-CoA. ATP + Hexadecanoic acid + CoA <=> AMP + Palmitoyl-CoA + Diphosphate (R01280, EC 6.2.1.3). Catalysed by long-chain-fatty-acid---CoA ligase: H7H31_24740, H7H31_26845, H7H31_29265, H7H31_05195, H7H31_05650, H7H31_13720.
* (S)-3-Hydroxybutanoyl-CoA <=> (R)-3-Hydroxybutanoyl-CoA (R03276, EC 5.1.2.3). Catalysed by 3-hydroxyacyl-CoA dehydrogenase / enoyl-CoA hydratase / 3-hydroxybutyryl-CoA epimerase: H7H31_29925.
* Glutaryl-CoA => Crotonoyl-CoA. Glutaryl-CoA + FAD <=> FADH2 + Crotonoyl-CoA + CO2 (R02487, EC 1.3.8.6). Catalysed by glutaryl-CoA dehydrogenase: H7H31_28580.
* Primary alcohol <=> Aldehyde. Primary alcohol + NAD+ <=> Aldehyde + NADH + H+ (R00623, EC 1.1.1.1). Catalysed by S-(hydroxymethyl)glutathione dehydrogenase / alcohol dehydrogenase: H7H31_05240.
* Aldehyde <=> Fatty acid. Aldehyde + NAD+ + H2O <=> Fatty acid + NADH + H+ (R00631, EC 1.2.1.3). Catalysed by aldehyde dehydrogenase (NAD+): H7H31_05245, H7H31_18475, H7H31_21690.
* Fatty acid => alpha-Hydroxy fatty acid. [Reduced NADPH---hemoprotein reductase] + Fatty acid + Oxygen <=> alpha-Hydroxy fatty acid + [Oxidized NADPH---hemoprotein reductase] + H2O (R04121, EC 1.14.14.1). Catalysed by cytochrome P450 / NADPH-cytochrome P450 reductase: H7H31_32590.
* Oxidized rubredoxin => Reduced rubredoxin. 2 Reduced rubredoxin + NAD+ + H+ <=> 2 Oxidized rubredoxin + NADH (R02000, EC 1.18.1.3). Catalysed by 3-phenylpropionate/trans-cinnamate dioxygenase ferredoxin reductase component: H7H31_25120, H7H31_26960, H7H31_00245.

This pathway is Fatty acid degradation - Streptomyces buecherae.
KEGG pathway sby00071
Class: Metabolism > Lipid metabolism

Modules complete in this genome:
* beta-Oxidation, acyl-CoA synthesis (M00086)
* beta-Oxidation (M00087)
